Pathway: Lysine degradation - Teredinibacter turnerae
KEGG pathway ttu00310
Organism: Teredinibacter turnerae (Prokaryotes > Bacteria > other Gammaproteobacteria > Teredinibacter)
Derived from the reference map by orthology, which does not show that the pathway is active here.
Class: Metabolism > Amino acid metabolism

## Reactions
- 5-Oxopentanoate <=> Glutarate. 5-Oxopentanoate + NAD+ + H2O <=> Glutarate + NADH + H+ (R02401, EC 1.2.1.20). Catalysed by succinate-semialdehyde dehydrogenase / glutarate-semialdehyde dehydrogenase: TERTU_4004.
- Crotonoyl-CoA => (S)-3-Hydroxybutanoyl-CoA. (S)-3-Hydroxybutanoyl-CoA <=> Crotonoyl-CoA + H2O (R03026, EC 4.2.1.17). Catalysed by 3-hydroxyacyl-CoA dehydrogenase / enoyl-CoA hydratase / 3-hydroxybutyryl-CoA epimerase / enoyl-CoA isomerase: fadB (TERTU_1620).
- (S)-3-Hydroxybutanoyl-CoA <=> Acetoacetyl-CoA. (S)-3-Hydroxybutanoyl-CoA + NAD+ <=> Acetoacetyl-CoA + NADH + H+ (R01975, EC 1.1.1.35). Catalysed by 3-hydroxyacyl-CoA dehydrogenase / enoyl-CoA hydratase / 3-hydroxybutyryl-CoA epimerase / enoyl-CoA isomerase: fadB.
- Acetoacetyl-CoA => Acetyl-CoA. 2 Acetyl-CoA <=> CoA + Acetoacetyl-CoA (R00238, EC 2.3.1.9). Catalysed by acetyl-CoA C-acetyltransferase: TERTU_3669.
- (R)-2-Hydroxyglutarate <=> 2-Oxoglutarate (R13036, EC 1.1.-.-). Catalysed by (R)-2-hydroxyglutarate dehydrogenase: TERTU_2954.
- [Dihydrolipoyllysine-residue succinyltransferase] S-glutaryldihydrolipoyllysine => Glutaryl-CoA. Glutaryl-CoA + Enzyme N6-(dihydrolipoyl)lysine <=> CoA + [Dihydrolipoyllysine-residue succinyltransferase] S-glutaryldihydrolipoyllysine (R02571, EC 2.3.1.61). Catalysed by 2-oxoglutarate dehydrogenase E2 component (dihydrolipoamide succinyltransferase): sucB (TERTU_2521).
- Enzyme N6-(dihydrolipoyl)lysine => Enzyme N6-(lipoyl)lysine. Enzyme N6-(dihydrolipoyl)lysine + NAD+ <=> Enzyme N6-(lipoyl)lysine + NADH + H+ (R07618, EC 1.8.1.4). Catalysed by dihydrolipoyl dehydrogenase: lpdA (TERTU_2520).
